Sphingolipid metabolism in Micromonas pusilla CCMP1545

Class: Lipid metabolism. Proteins placed by automatic annotation (unreviewed entries).

Member: serine C-palmitoyltransferase (EC 2.3.1.50). Genes: MICPUCDRAFT_55722 (C1MLI0)
  L-serine + hexadecanoyl-CoA + H(+) = 3-oxosphinganine + CO2 + CoA [RHEA:14761]
Other members. Genes: MICPUCDRAFT_51114 (C1N0Q7), MICPUCDRAFT_49296 (C1N9V1)
